One subsystem of phaeogem Laminaria digitata MALE, a genome-scale metabolic model of Laminaria digitata: 4 reactions and 13 genes.

1. 3-hydroxy-9,10-secoandrosta-1,3,5(10)-triene-9,17-dione monooxygenase
   3-hydroxy-9,10-secoandrosta-1,3,5(10)-triene-9,17-dione + dioxygen + FMNH2 => H+ + 3,4-dihydroxy-9,10-secoandrosta-1,3,5(10)-triene-9,17-dione + H2O + FMN  (cytosol)
   Genes: (L_digitata_M_contig56162_4_1) or (L_digitata_M_contig78626_1_1 and L_digitata_M_contig114533_1_1 and L_digitata_M_contig86714_1_1) or (L_digitata_M_contig101911_1_1) or (L_digitata_M_contig84574_2_1) or (L_digitata_M_contig88757_1_1) or (L_digitata_M_contig88326_2_1)

2. (2Z,4Z)-2-hydroxyhexa-2,4-dienoate hydro-lyase
   (2Z,4Z)-2-hydroxyhexa-2,4-dienoate + H2O => (S)-4-hydroxy-2-oxohexanoate  (cytosol)
   Genes: (L_digitata_M_contig153519_1_1) or (L_digitata_M_contig125577_1_1)

3. propanal dehydrogenase (acetylating)
   NAD+ + 1-propanal + CoA <=> propanoyl-CoA + NADH + H+  (cytosol)
   Genes: L_digitata_M_contig117290_1_1

4. 3-[(3aS,4S,7aS)-7a-methyl-1,5-dioxo-octahydro-1H-inden-4-yl]propanoyl-CoA ligase
   3-[(3aS,4S,7aS)-7a-methyl-1,5-dioxo-octahydro-1H-inden-4-yl]propanoate + ATP + CoA => 3-[(3aS,4S,7aS)-7a-methyl-1,5-dioxo-octahydro-1H-inden-4-yl]propanoyl-CoA + AMP + diphosphate  (cytosol)
   Genes: (L_digitata_M_contig121845_1_1) or (L_digitata_M_contig136421_2_1)

Subsystem: androstenedione degradation